# Fatty acid degradation - Saccharomyces cerevisiae (budding yeast)
KEGG pathway sce00071
Organism: Saccharomyces cerevisiae (budding yeast) (Eukaryotes > Fungi > Ascomycetes > Saccharomycetes)
Class: Metabolism > Lipid metabolism

beta-Oxidation (module M00087, partly present):
1) Palmitoyl-CoA => trans-Hexadec-2-enoyl-CoA. Palmitoyl-CoA + FAD <=> trans-Hexadec-2-enoyl-CoA + FADH2 (R01279, EC 1.3.3.6). Catalysed by acyl-CoA oxidase: POX1 (YGL205W).
2) trans-Hexadec-2-enoyl-CoA <=> (S)-3-Hydroxyhexadecanoyl-CoA. Reaction R04738. No gene is listed for this step.
3) (S)-3-Hydroxyhexadecanoyl-CoA <=> 3-Oxopalmitoyl-CoA. Reaction R04737. No gene is listed for this step.
4) 3-Oxopalmitoyl-CoA <=> Tetradecanoyl-CoA + Acetyl-CoA. Tetradecanoyl-CoA + Acetyl-CoA <=> CoA + 3-Oxopalmitoyl-CoA (R03991, EC 2.3.1.16). Catalysed by acetyl-CoA acyltransferase 1: POT1 (YIL160C).
5) Tetradecanoyl-CoA => trans-Tetradec-2-enoyl-CoA. Tetradecanoyl-CoA + FAD <=> trans-Tetradec-2-enoyl-CoA + FADH2 (R03990, EC 1.3.3.6). Catalysed by acyl-CoA oxidase: POX1.
6) trans-Tetradec-2-enoyl-CoA <=> (S)-3-Hydroxytetradecanoyl-CoA. Reaction R04740. No gene is listed for this step.
7) (S)-3-Hydroxytetradecanoyl-CoA <=> 3-Oxotetradecanoyl-CoA. Reaction R04739. No gene is listed for this step.
8) 3-Oxotetradecanoyl-CoA <=> Lauroyl-CoA + Acetyl-CoA. Lauroyl-CoA + Acetyl-CoA <=> CoA + 3-Oxotetradecanoyl-CoA (R03858, EC 2.3.1.16). Catalysed by acetyl-CoA acyltransferase 1: POT1.
9) Lauroyl-CoA => 2-trans-Dodecenoyl-CoA. Lauroyl-CoA + FAD <=> 2-trans-Dodecenoyl-CoA + FADH2 (R03857, EC 1.3.3.6). Catalysed by acyl-CoA oxidase: POX1.
10) 2-trans-Dodecenoyl-CoA <=> (S)-3-Hydroxydodecanoyl-CoA. Reaction R04170. No gene is listed for this step.
11) (S)-3-Hydroxydodecanoyl-CoA <=> 3-Oxododecanoyl-CoA. Reaction R04741. No gene is listed for this step.
12) 3-Oxododecanoyl-CoA <=> Decanoyl-CoA + Acetyl-CoA. Decanoyl-CoA + Acetyl-CoA <=> CoA + 3-Oxododecanoyl-CoA (R04742, EC 2.3.1.16). Catalysed by acetyl-CoA acyltransferase 1: POT1.
13) Decanoyl-CoA => trans-Dec-2-enoyl-CoA. Decanoyl-CoA + FAD <=> trans-Dec-2-enoyl-CoA + FADH2 (R04754, EC 1.3.3.6). Catalysed by acyl-CoA oxidase: POX1.
14) trans-Dec-2-enoyl-CoA <=> (S)-Hydroxydecanoyl-CoA. Reaction R04744. No gene is listed for this step.
15) (S)-Hydroxydecanoyl-CoA <=> 3-Oxodecanoyl-CoA. Reaction R04743. No gene is listed for this step.
16) 3-Oxodecanoyl-CoA <=> Octanoyl-CoA + Acetyl-CoA. Octanoyl-CoA + Acetyl-CoA <=> CoA + 3-Oxodecanoyl-CoA (R03778, EC 2.3.1.16). Catalysed by acetyl-CoA acyltransferase 1: POT1.
17) Octanoyl-CoA => trans-Oct-2-enoyl-CoA. Octanoyl-CoA + FAD <=> trans-Oct-2-enoyl-CoA + FADH2 (R03777, EC 1.3.3.6). Catalysed by acyl-CoA oxidase: POX1.
18) trans-Oct-2-enoyl-CoA <=> (S)-3-Hydroxyoctanoyl-CoA. Reaction R04746. No gene is listed for this step.
19) (S)-3-Hydroxyoctanoyl-CoA <=> 3-Oxooctanoyl-CoA. Reaction R04745. No gene is listed for this step.
20) 3-Oxooctanoyl-CoA <=> Hexanoyl-CoA + Acetyl-CoA. Hexanoyl-CoA + Acetyl-CoA <=> CoA + 3-Oxooctanoyl-CoA (R04747, EC 2.3.1.16). Catalysed by acetyl-CoA acyltransferase 1: POT1.
21) Hexanoyl-CoA => trans-Hex-2-enoyl-CoA. Hexanoyl-CoA + FAD <=> trans-Hex-2-enoyl-CoA + FADH2 (R04751, EC 1.3.3.6). Catalysed by acyl-CoA oxidase: POX1.
22) trans-Hex-2-enoyl-CoA <=> (S)-Hydroxyhexanoyl-CoA. Reaction R04749. No gene is listed for this step.
23) (S)-Hydroxyhexanoyl-CoA <=> 3-Oxohexanoyl-CoA. Reaction R04748. No gene is listed for this step.
24) 3-Oxohexanoyl-CoA <=> Butanoyl-CoA + Acetyl-CoA. Acetyl-CoA + Butanoyl-CoA <=> CoA + 3-Oxohexanoyl-CoA (R01177, EC 2.3.1.16, 2.3.1.9). Catalysed by acetyl-CoA C-acetyltransferase: ERG10 (YPL028W); acetyl-CoA acyltransferase 1: POT1.
25) Butanoyl-CoA => Crotonoyl-CoA. Butanoyl-CoA + FAD <=> FADH2 + Crotonoyl-CoA (R01175, EC 1.3.3.6). Catalysed by acyl-CoA oxidase: POX1.
26) Crotonoyl-CoA <=> (S)-3-Hydroxybutanoyl-CoA. Reaction R03026. No gene is listed for this step.
27) (S)-3-Hydroxybutanoyl-CoA <=> Acetoacetyl-CoA. Reaction R01975. No gene is listed for this step.
28) Acetoacetyl-CoA <=> Acetyl-CoA. 2 Acetyl-CoA <=> CoA + Acetoacetyl-CoA (R00238, EC 2.3.1.16, 2.3.1.9). Catalysed by acetyl-CoA C-acetyltransferase: ERG10; acetyl-CoA acyltransferase 1: POT1.

Further reactions:
  Hexadecanoic acid <=> Palmitoyl-CoA. ATP + Hexadecanoic acid + CoA <=> AMP + Palmitoyl-CoA + Diphosphate (R01280, EC 6.2.1.3). Catalysed by long-chain-fatty-acid---CoA ligase: FAA2 (YER015W), FAA3 (YIL009W), FAA4 (YMR246W), FAA1 (YOR317W).
  cis,cis-3,6-Dodecadienoyl-CoA <=> trans,cis-Lauro-2,6-dienoyl-CoA (R04756, EC 5.3.3.8). Catalysed by Delta3-Delta2-enoyl-CoA isomerase: ECI1 (YLR284C).
  Primary alcohol <=> Aldehyde. Primary alcohol + NAD+ <=> Aldehyde + NADH + H+ (R00623, EC 1.1.1.1). Catalysed by S-(hydroxymethyl)glutathione dehydrogenase / alcohol dehydrogenase: SFA1 (YDL168W); alcohol dehydrogenase, propanol-preferring: ADH5 (YBR145W), ADH3 (YMR083W), ADH2 (YMR303C), ADH1 (YOL086C); alcohol dehydrogenase: ADH4 (YGL256W).
  Aldehyde <=> Fatty acid. Aldehyde + NAD+ + H2O <=> Fatty acid + NADH + H+ (R00631, EC 1.2.1.3). Catalysed by aldehyde dehydrogenase (NAD+): ALD5 (YER073W), HFD1 (YMR110C), ALD3 (YMR169C), ALD2 (YMR170C), ALD4 (YOR374W), ALD6 (YPL061W).

Compounds on the reference map, across all species:
CoA; Acetyl-CoA; Aldehyde; Butanoyl-CoA; Palmitoyl-CoA; Fatty acid; Primary alcohol; Acyl-carrier protein; Hexadecanoic acid; Acetoacetyl-CoA; Reduced rubredoxin; Oxidized rubredoxin; Glutarate; Hexadecanal; Glutaryl-CoA; Long-chain fatty acid; 1-Hexadecanol; Crotonoyl-CoA; (S)-3-Hydroxybutanoyl-CoA; Alkane; Lauroyl-CoA; Octanoyl-CoA; Tetradecanoyl-CoA; L-Palmitoylcarnitine; 2-trans-Dodecenoyl-CoA; omega-Hydroxy fatty acid; (R)-3-Hydroxybutanoyl-CoA; alpha-Hydroxy fatty acid; (S)-3-Hydroxyhexadecanoyl-CoA; 3-Oxopalmitoyl-CoA; (S)-3-Hydroxytetradecanoyl-CoA; 3-Oxotetradecanoyl-CoA; (S)-3-Hydroxydodecanoyl-CoA; 3-Oxododecanoyl-CoA; (S)-Hydroxydecanoyl-CoA; 3-Oxodecanoyl-CoA; (S)-3-Hydroxyoctanoyl-CoA; 3-Oxooctanoyl-CoA; (S)-Hydroxyhexanoyl-CoA; 3-Oxohexanoyl-CoA; Hexanoyl-CoA; trans-Hex-2-enoyl-CoA; trans-Hexadec-2-enoyl-CoA; trans-Tetradec-2-enoyl-CoA; Decanoyl-CoA; trans-Dec-2-enoyl-CoA; trans-Oct-2-enoyl-CoA; trans,cis-Lauro-2,6-dienoyl-CoA; cis,cis-3,6-Dodecadienoyl-CoA; Long-chain acyl-[acyl-carrier protein]

Modules complete in this genome:
  beta-Oxidation, acyl-CoA synthesis (M00086)

Related pathways:
  Citrate cycle (TCA cycle); Fatty acid biosynthesis; Fatty acid elongation; Glycerolipid metabolism; Glyoxylate and dicarboxylate metabolism; Butanoate metabolism

References:
  Parekh VR et al. N-Alkane oxidation enzymes of a pseudomonad. Appl Environ Microbiol 33:881-4 (1977) PMID:869535
